Organism: Ananas comosus
Source: MapMan bin assignment (PLAZA 5.0)

Subcomplex (6):
Aco007704, Aco017363, LOC109704947, LOC109718888, LOC109725246, LOC109728875

MRNA adaptor activities (4):
Aco002981, Aco020680, LOC109718817, LOC109724278

UAP56-associated mRNA factor (1):
LOC109724337

Regulatory mRNA factor (3):
Aco010746 Aco015653 Aco015737

Regulatory mRNA factor (4):
- Aco009753
- Aco027930
- LOC109703464 (zinc finger CCCH domain-containing protein 32-like)
- LOC109727368 (zinc finger CCCH domain-containing protein 32-like)

MapMan bin: RNA processing > messenger ribonucleoparticle (mRNP) export > TREX/THO mRNP trafficking complex
Identifier: 16.10.1
Parent bin: RNA processing > messenger ribonucleoparticle (mRNP) export
Child terms with annotated genes: RNA processing > messenger ribonucleoparticle (mRNP) export > TREX/THO mRNP trafficking complex > THO subcomplex (6); RNA processing > messenger ribonucleoparticle (mRNP) export > TREX/THO mRNP trafficking complex > mRNA export adaptor activities (4); RNA processing > messenger ribonucleoparticle (mRNP) export > TREX/THO mRNP trafficking complex > UAP56-associated mRNA export factor (MOS11) (1); RNA processing > messenger ribonucleoparticle (mRNP) export > TREX/THO mRNP trafficking complex > regulatory mRNA export factor (SDE5) (3); RNA processing > messenger ribonucleoparticle (mRNP) export > TREX/THO mRNP trafficking complex > regulatory mRNA export factor (ZC11A) (4)
